L-cysteine biosynthesis in Metabacillus indicus

Class: Amino-acid biosynthesis. Proteins placed by automatic annotation (unreviewed entries).

Sub-pathway: L-cysteine from L-serine
Step 2 of 2: cysteine synthase (EC 2.5.1.47). Genes: GS18_0214890 (A0A084GQU9), GS18_0207820 (A0A084H0T5)
  O-acetyl-L-serine + hydrogen sulfide = L-cysteine + acetate [RHEA:14829]
